Organism: Amaricoccus macauensis. Proteins placed by automatic annotation (unreviewed entries).

Sub-pathway: 5-aminolevulinate from glycine
Step 1 of 1: 5-aminolevulinate synthase (EC 2.3.1.37). Genes: HNP73_001009 (A0A840SLK7)
  succinyl-CoA + glycine + H(+) = 5-aminolevulinate + CO2 + CoA [RHEA:12921]

Sub-pathway: coproporphyrinogen-III from 5-aminolevulinate
Step 1 of 4: porphobilinogen synthase (EC 4.2.1.24). Genes: HNP73_000829 (A0A840SL73)
  2 5-aminolevulinate = porphobilinogen + 2 H2O + H(+) [RHEA:24064]
Step 2 of 4: hydroxymethylbilane synthase (EC 2.5.1.61). Genes: hemC (HNP73_000462, A0A840SMH3)
  4 porphobilinogen + H2O = hydroxymethylbilane + 4 NH4(+) [RHEA:13185]
Step 4 of 4: uroporphyrinogen decarboxylase (EC 4.1.1.37). Genes: hemE (HNP73_000463, A0A840SMH2)
  uroporphyrinogen III + 4 H(+) = coproporphyrinogen III + 4 CO2 [RHEA:19865]

Sub-pathway: protoporphyrinogen-IX from coproporphyrinogen-III (AdoMet route)
Step 1 of 1: coproporphyrinogen dehydrogenase (EC 1.3.98.3). Genes: HNP73_004234 (A0A840SUS9)
  coproporphyrinogen III + 2 S-adenosyl-L-methionine = protoporphyrinogen IX + 2 5'-deoxyadenosine + 2 L-methionine + 2 CO2 [RHEA:15425]

Sub-pathway: protoporphyrin-IX from protoporphyrinogen-IX
Step 1 of 1. Genes: HNP73_001499 (A0A840SMT4)
  protoporphyrinogen IX + 3 A = protoporphyrin IX + 3 AH2 [RHEA:62000]

Pathway: protoporphyrin-IX biosynthesis (porphyrin-containing compound metabolism) in Amaricoccus macauensis.
